Chromatin organisation > nucleosome remodeling > SWI/SNF chromatin remodeling complexes > BAF-type modules > component BRD
Triticum aestivum, MapMan bin assignment (PLAZA 5.0)

Identifier: 12.4.1.2.2
Parent bin: Chromatin organisation > nucleosome remodeling > SWI/SNF chromatin remodeling complexes > BAF-type modules

Genes assigned to this bin (7):
LOC123122526, LOC123093597, LOC123188449, LOC123044701, LOC123052563, LOC123104727, LOC123113016
